Methylglyoxal degradation in Klebsiella michiganensis KCTC 1686

Class: Secondary metabolite metabolism. Proteins placed by automatic annotation (unreviewed entries).

Sub-pathway: (R)-lactate from methylglyoxal
Step 1 of 2: lactoylglutathione lyase (EC 4.4.1.5). Genes: KOX_22100 (A0A0H3HCG8)
  (R)-S-lactoylglutathione = methylglyoxal + glutathione [RHEA:19069]
Step 2 of 2: hydroxyacylglutathione hydrolase (EC 3.1.2.6). Genes: gloB (KOX_11650, A0A0H3H3R5)
  an S-(2-hydroxyacyl)glutathione + H2O = a 2-hydroxy carboxylate + glutathione + H(+) [RHEA:21864]
